7,8-dihydroneopterin triphosphate biosynthesis in Klebsiella aerogenes KCTC 2190

Class: Cofactor biosynthesis. Proteins placed by automatic annotation (unreviewed entries).

Sub-pathway: 7,8-dihydroneopterin triphosphate from GTP
Step 1 of 1: GTP cyclohydrolase I (EC 3.5.4.16). Genes: folE (EAE_23955, A0A0H3G3H3)
  GTP + H2O = 7,8-dihydroneopterin 3'-triphosphate + formate + H(+) [RHEA:17473]
